Pathway: Carbapenem biosynthesis - Oligella urethralis
KEGG pathway our00332
Organism: Oligella urethralis (Prokaryotes > Bacteria > Betaproteobacteria > Oligella)
Genes are placed on KEGG's reference pathway by orthology. The organism may not use every step.
Class: Metabolism > Biosynthesis of other secondary metabolites

Carbapenems are broad-spectrum beta-lactam antibiotics, which are often considered as the antibiotics of last resort. A naturally occurring carbapenem, thienamycin, was first discovered in Streptomyces cattleya. This diagram shows how a simple carbapenem, carbapenem-3-carboxylate, is synthesized from malonyl-CoA and pyrroline-5-carboxylate. For structurally complex carbapenems, such as thienamycin, olivanic acid, epi-thienamycin and carbapenems of the OA-6129 group, uncertainty remains about the mechanism and timing for the inversion of the C-5 carbapenam bridgehead, the desaturation of the C-2/C-3 bond and the attachment of the C-2 and C-6 side chains.

## Reactions
- L-Glutamate => L-Glutamyl 5-phosphate. ATP + L-Glutamate <=> ADP + L-Glutamyl 5-phosphate (R00239, EC 2.7.2.11). Catalysed by glutamate 5-kinase: CEQ07_00935.
- L-Glutamyl 5-phosphate => L-Glutamate 5-semialdehyde. L-Glutamate 5-semialdehyde + Orthophosphate + NADP+ <=> L-Glutamyl 5-phosphate + NADPH + H+ (R03313, EC 1.2.1.41). Catalysed by glutamate-5-semialdehyde dehydrogenase: CEQ07_07040.
